MapMan bin: Protein biosynthesis > ribosome biogenesis > small ribosomal subunit (SSU) > SSU proteome > component RPS10
Species: Arabidopsis thaliana
Database: MapMan bin assignment (PLAZA 5.0)
Identifier: 17.1.3.1.11
Parent bin: Protein biosynthesis > ribosome biogenesis > small ribosomal subunit (SSU) > SSU proteome

Genes assigned to this bin (3):
- AT4G25740 (RNA binding Plectin/S10 domain-containing protein)
- AT5G52650 (RNA binding Plectin/S10 domain-containing protein)
- RPS10B (RNA binding Plectin/S10 domain-containing protein)
